Traes_2AL_FC6DD1383 targets (part 14 of 14)
Triticum aestivum, PlantRegMap

Genes with the motif in their promoter, continued:
Traes_7BL_3998DF2E9, Traes_7BL_3A31FC2C2, Traes_7BL_3AC9D6962, Traes_7BL_3AE04C588, Traes_7BL_3DD2ED8CC, Traes_7BL_3E675D009, Traes_7BL_43CA049F0, Traes_7BL_446890760, Traes_7BL_455C22003, Traes_7BL_4955BA7E7, Traes_7BL_4AAF98AD4, Traes_7BL_4B606D794, Traes_7BL_4F3759D9F, Traes_7BL_4F39EBC82, Traes_7BL_509350B17, Traes_7BL_537AD0B0C, Traes_7BL_53AA25AA1, Traes_7BL_56B80DB6F, Traes_7BL_56ECEF90D, Traes_7BL_5740C81AF, Traes_7BL_580CFC05F, Traes_7BL_58EB30BF9, Traes_7BL_598A67056, Traes_7BL_59C85F64E, Traes_7BL_59E4C08CD,
Traes_7BL_5A99A6A24, Traes_7BL_5BDBE4D50, Traes_7BL_5BE94CD3E, Traes_7BL_5E16054F2, Traes_7BL_60FB3C2A2, Traes_7BL_6179443CC, Traes_7BL_66B8BCA40, Traes_7BL_68517E941, Traes_7BL_68517E9411, Traes_7BL_68F99432A, Traes_7BL_69CD9E49D, Traes_7BL_6BDA2FFAF, Traes_7BL_6C172D96D, Traes_7BL_6C7E44DD8, Traes_7BL_71053FFCA, Traes_7BL_7117327A0, Traes_7BL_71FFD7DB2, Traes_7BL_75AC97945, Traes_7BL_7A3E02172, Traes_7BL_7A7BC0D15, Traes_7BL_7B867F856, Traes_7BL_7B99EDE27, Traes_7BL_7B9EE4413, Traes_7BL_7BB97CED1, Traes_7BL_7CF967A21,
Traes_7BL_7E8BDC838, Traes_7BL_7F59424FF, Traes_7BL_814A806B3, Traes_7BL_88BAA38C6, Traes_7BL_896C763CE, Traes_7BL_8BBD91D80, Traes_7BL_8C67B476B, Traes_7BL_9145F70B2, Traes_7BL_91C7CD5C5, Traes_7BL_9245842D2, Traes_7BL_93129C007, Traes_7BL_946843C47, Traes_7BL_956842621, Traes_7BL_97AC3748A, Traes_7BL_97ADB0D8A, Traes_7BL_998B76F43, Traes_7BL_9A74957CA, Traes_7BL_9AB6B21C7, Traes_7BL_9BCF391CF, Traes_7BL_9D56CA779, Traes_7BL_9DB6525AE, Traes_7BL_9EC5EE4F6, Traes_7BL_9F4199C6B, Traes_7BL_A002364C5, Traes_7BL_A32D1F4FF,
Traes_7BL_A32D1F4FF1, Traes_7BL_A36D76558, Traes_7BL_A38105EC0, Traes_7BL_A49105E19, Traes_7BL_A4A81942D, Traes_7BL_A4E6620A6, Traes_7BL_A6732AAAA, Traes_7BL_A873ACBE9, Traes_7BL_AA48048A7, Traes_7BL_AE0BEF1BE, Traes_7BL_B010FA577, Traes_7BL_B473BE1A5, Traes_7BL_B52BE7E41, Traes_7BL_B668E552D, Traes_7BL_B8F8E0C68, Traes_7BL_B91111BD7, Traes_7BL_C12DC1916, Traes_7BL_C225A69C2, Traes_7BL_C35CD97E7, Traes_7BL_C4BA39104, Traes_7BL_C6E6BE7FC, Traes_7BL_C7E63E8A0, Traes_7BL_CA9A2A92E, Traes_7BL_CC9D25E0D, Traes_7BL_CD1A2E129,
Traes_7BL_CE7BEC05F, Traes_7BL_D0D116361, Traes_7BL_D3D359D5B, Traes_7BL_D469A2393, Traes_7BL_D5BAB98E1, Traes_7BL_D5D98306F, Traes_7BL_D68369B0F, Traes_7BL_D9CC3C197, Traes_7BL_DA7413B04, Traes_7BL_DA88B14A8, Traes_7BL_DB63BE351, Traes_7BL_DF24D46E6, Traes_7BL_DF3F667B1, Traes_7BL_E0E018397, Traes_7BL_E1732248F, Traes_7BL_E42AD3557, Traes_7BL_E58759E7A, Traes_7BL_E71402A8F, Traes_7BL_E909411A1, Traes_7BL_EC4EDBA1E, Traes_7BL_ED1FFFC7A, Traes_7BL_ED5879386, Traes_7BL_EDCE4E5D3, Traes_7BL_EDD1A215E, Traes_7BL_F01457B0F,
Traes_7BL_F18D8653C, Traes_7BL_F24B358B7, Traes_7BL_F45C15FA2, Traes_7BL_F5BD2E464, Traes_7BL_F6DB20F2C, Traes_7BL_F76133C09, Traes_7BL_F7E8408A5, Traes_7BL_F93C6DAD4, Traes_7BL_FAA0162F6, Traes_7BL_FB212B9AE, Traes_7BL_FC4603734, Traes_7BL_FC6669130, Traes_7BL_FDBCE182C, Traes_7BL_FE64A353D, Traes_7BL_FF38849A6, Traes_7BS_01835AEAE, Traes_7BS_0595772E6, Traes_7BS_09B890DD6, Traes_7BS_09FA6A6DD, Traes_7BS_0AA920858, Traes_7BS_0B7C600F6, Traes_7BS_0F8065DCB, Traes_7BS_143144578, Traes_7BS_170A2F4BB, Traes_7BS_17B99F895,
Traes_7BS_17FF4A0EE, Traes_7BS_18AF4BDBC, Traes_7BS_19D02C8A4, Traes_7BS_1F3BC5040, Traes_7BS_20BB970B7, Traes_7BS_23C12D407, Traes_7BS_27D0E28C7, Traes_7BS_2D1A0EE27, Traes_7BS_2DB53454A, Traes_7BS_3077BDBE5, Traes_7BS_33413EA9D, Traes_7BS_33FEE17C4, Traes_7BS_3638A080C, Traes_7BS_368E1FE76, Traes_7BS_38174E7FD, Traes_7BS_3ADBFF16E, Traes_7BS_409FCD3032, Traes_7BS_43CE34E1E, Traes_7BS_47DF1B591, Traes_7BS_4B284AA75, Traes_7BS_4B40A3036, Traes_7BS_4D5DE99CC, Traes_7BS_4F3FBCDA2, Traes_7BS_5029D06BA, Traes_7BS_538EB53A31,
Traes_7BS_5417D4F7B, Traes_7BS_572B710CE, Traes_7BS_57A688E13, Traes_7BS_586D1E6FD, Traes_7BS_5B1CB20FF, Traes_7BS_5ECCA936B, Traes_7BS_5FE261AAA, Traes_7BS_5FED8CD061, Traes_7BS_615DC62AC, Traes_7BS_61D8EEE4A, Traes_7BS_6A3290A89, Traes_7BS_6A74B7E2B, Traes_7BS_6BBC62037, Traes_7BS_6D0676F00, Traes_7BS_6EBE7C904, Traes_7BS_722FD82B6, Traes_7BS_72ACB154D, Traes_7BS_7603974E2, Traes_7BS_782D48A8F, Traes_7BS_79EDF3A711, Traes_7BS_7AE3DC90F, Traes_7BS_7BAB586EC, Traes_7BS_808CC6D54, Traes_7BS_81485DF36, Traes_7BS_825B19925,
Traes_7BS_82A6F281A, Traes_7BS_83B06D480, Traes_7BS_89C8C2E12, Traes_7BS_8C9735C60, Traes_7BS_937CB56CF, Traes_7BS_98E2BCE08, Traes_7BS_9927262C2, Traes_7BS_A4D58FF51, Traes_7BS_A8B5A05EF, Traes_7BS_A9B8E9146, Traes_7BS_AA539F8C6, Traes_7BS_AD1EB7064, Traes_7BS_AE28AAEF5, Traes_7BS_AE59DC46B, Traes_7BS_B10DEE0A5, Traes_7BS_B149AA17C, Traes_7BS_B62686D2D, Traes_7BS_BBAAFD6EB, Traes_7BS_C08F5C14D, Traes_7BS_C225A7BA3, Traes_7BS_C283DBFAA, Traes_7BS_C2E14D073, Traes_7BS_C41E4FB35, Traes_7BS_CCA195724, Traes_7BS_D316EAF19,
Traes_7BS_D42BC298C, Traes_7BS_D5A80962B, Traes_7BS_D6F7C6196, Traes_7BS_D786F1C22, Traes_7BS_DA5EE1BE2, Traes_7BS_DBAD99848, Traes_7BS_DFF8DE5F9, Traes_7BS_E0C295B7E, Traes_7BS_E45B4B702, Traes_7BS_E5BB06A40, Traes_7BS_E67B3797A, Traes_7BS_E6A16B5A7, Traes_7BS_EBBD4C4FE, Traes_7BS_EC453C646, Traes_7BS_ED1012B35, Traes_7BS_EF0C06C5F, Traes_7BS_EF356F1BB, Traes_7BS_EFEB9CDAE, Traes_7BS_F078859CA, Traes_7BS_F0D8AF6AF, Traes_7BS_F3B39F1B8, Traes_7BS_F67ED5C9E, Traes_7BS_F6F45F868, Traes_7BS_F77C7E591, Traes_7BS_FD09F04FA,
Traes_7BS_FF9F03B12, Traes_7DL_01578227E, Traes_7DL_0176A3542, Traes_7DL_046D74993, Traes_7DL_04EE93B8F, Traes_7DL_050DDCB5B, Traes_7DL_06785BEE8, Traes_7DL_067B618A0, Traes_7DL_0BE26A646, Traes_7DL_0C947064D, Traes_7DL_0CB0BE67D, Traes_7DL_0CC03477F, Traes_7DL_0D3CC900F, Traes_7DL_0DE6FF343, Traes_7DL_0E95F6220, Traes_7DL_0FFDD50EE, Traes_7DL_101A9F756, Traes_7DL_10B369F35, Traes_7DL_1165568DA, Traes_7DL_11F82DB67, Traes_7DL_1211AEDF2, Traes_7DL_133ACC890, Traes_7DL_15FC3C682, Traes_7DL_162505318, Traes_7DL_175492122,
Traes_7DL_17E4F54D4, Traes_7DL_1802ADCFA, Traes_7DL_18F2A8567, Traes_7DL_1A1F17F97, Traes_7DL_1A45BDE27, Traes_7DL_1AA867C10, Traes_7DL_1AB6ACE33, Traes_7DL_1B17288B8, Traes_7DL_1B3021329, Traes_7DL_1C33E7915, Traes_7DL_1C345F19E, Traes_7DL_1C864D382, Traes_7DL_1D232C2D7, Traes_7DL_1D415A4CF, Traes_7DL_1DF94E957, Traes_7DL_1FA87027B, Traes_7DL_2351C7EEB, Traes_7DL_2357EDD69, Traes_7DL_23951D4B4, Traes_7DL_241FE0237, Traes_7DL_2499C3977, Traes_7DL_24D96545E, Traes_7DL_25D73C4EE, Traes_7DL_2632434D91, Traes_7DL_26A2F4353,
Traes_7DL_26A711F5B, Traes_7DL_274501051, Traes_7DL_27519AB2B, Traes_7DL_27FDC0FC6, Traes_7DL_285701187, Traes_7DL_28611AD8D, Traes_7DL_28AF4D23A, Traes_7DL_2959785C3, Traes_7DL_2A7A52F15, Traes_7DL_2BE8008C3, Traes_7DL_2BF5ECDD8, Traes_7DL_2C4DB3FD2, Traes_7DL_2C70F034C, Traes_7DL_2D158D761, Traes_7DL_2D36486FF, Traes_7DL_2D8356B05, Traes_7DL_2DCC36584, Traes_7DL_2E248FD67, Traes_7DL_2E2B0F661, Traes_7DL_2F207DE17, Traes_7DL_2F52DA66F, Traes_7DL_300C570AD, Traes_7DL_303249AE4, Traes_7DL_3117F2A56, Traes_7DL_31A23053A,
Traes_7DL_31E9F1C50, Traes_7DL_322B90BB1, Traes_7DL_32896F263, Traes_7DL_32EEA9748, Traes_7DL_343A252DC, Traes_7DL_34B352267, Traes_7DL_3547B7B9A, Traes_7DL_35C4D1A4C, Traes_7DL_368399B7A, Traes_7DL_36C6B4587, Traes_7DL_371952BE9, Traes_7DL_372817469, Traes_7DL_3744030D2, Traes_7DL_3744030D21, Traes_7DL_37691A994, Traes_7DL_38242DA21, Traes_7DL_383F5DADE, Traes_7DL_385BBE1CF, Traes_7DL_39720E4C1, Traes_7DL_39951A42C, Traes_7DL_3B8CB9B2E, Traes_7DL_3BF922DE4, Traes_7DL_3CA55A18E, Traes_7DL_3CE000E38, Traes_7DL_3D00F89CD1,
Traes_7DL_3F49AF0E1, Traes_7DL_42297E204, Traes_7DL_4291F9A5B, Traes_7DL_429AF48FB, Traes_7DL_42A948988, Traes_7DL_42BBAEBA5, Traes_7DL_4402C8861, Traes_7DL_44914B398, Traes_7DL_44CDA0D0B, Traes_7DL_4593F74EF, Traes_7DL_45EB0785F, Traes_7DL_4632F86F4, Traes_7DL_46A4DB1C5, Traes_7DL_4717B8071, Traes_7DL_471F09E54, Traes_7DL_484C46187, Traes_7DL_484FDBEF3, Traes_7DL_48DC7A61A, Traes_7DL_48E0ED261, Traes_7DL_494A7D0A8, Traes_7DL_4ABBF0B9B, Traes_7DL_4ABF3A54D, Traes_7DL_4BD319C52, Traes_7DL_4D79CFF28, Traes_7DL_4DAF6ADBB,
Traes_7DL_4DBCB0396, Traes_7DL_4DF6441D0, Traes_7DL_4E1941E5D, Traes_7DL_4EC2E9B73, Traes_7DL_4F43DDCC2, Traes_7DL_50ED7AFF4, Traes_7DL_511B224DF, Traes_7DL_51422B86D, Traes_7DL_53271EA7B, Traes_7DL_5383AC7EF, Traes_7DL_538583735, Traes_7DL_53DB0C6B3, Traes_7DL_540E96109, Traes_7DL_5414349CB, Traes_7DL_552531E82, Traes_7DL_552C7437F, Traes_7DL_5577D38E8, Traes_7DL_55ADB3528, Traes_7DL_56EA43DEF, Traes_7DL_572EF99CA, Traes_7DL_5758C6DBF, Traes_7DL_57A842933, Traes_7DL_57C54F1BB, Traes_7DL_583DF017B, Traes_7DL_58AA67AD7,
Traes_7DL_5B4982EE3, Traes_7DL_5B4982EE31, Traes_7DL_5B940CE74, Traes_7DL_5C3218877, Traes_7DL_5D8AF9664, Traes_7DL_5DF358135, Traes_7DL_5E2559796, Traes_7DL_5E66FFB18, Traes_7DL_5E81D0A1F, Traes_7DL_5F02ABE68, Traes_7DL_5F1F26574, Traes_7DL_607B94129, Traes_7DL_613F5240E, Traes_7DL_629F743B4, Traes_7DL_62ADC1432, Traes_7DL_62D5D1C30, Traes_7DL_62ED0C2D9, Traes_7DL_62F01AA40, Traes_7DL_639F73B6C, Traes_7DL_65EC01395, Traes_7DL_6616B4BA3, Traes_7DL_672A0BF13, Traes_7DL_679906951, Traes_7DL_67A7A5859, Traes_7DL_685F546AD,
Traes_7DL_686855EB9, Traes_7DL_68909D4E5, Traes_7DL_694BF3DCD, Traes_7DL_695A3E829, Traes_7DL_6A4E4A8F2, Traes_7DL_6A6D9E08A, Traes_7DL_6AC3E4622, Traes_7DL_6B655C9BA, Traes_7DL_6D3662D48, Traes_7DL_6D6E5988C, Traes_7DL_6D797FC98, Traes_7DL_6D797FC981, Traes_7DL_6DAC225CF, Traes_7DL_6E488C079, Traes_7DL_6E8C48DAA, Traes_7DL_6EA109B8C, Traes_7DL_6EFFDA6D1, Traes_7DL_7113EED6B, Traes_7DL_712666F74, Traes_7DL_717D95117, Traes_7DL_71B96D45E, Traes_7DL_7220E69C1, Traes_7DL_728D6C95C, Traes_7DL_744723FC5, Traes_7DL_74740E26C,
Traes_7DL_7475BCD31, Traes_7DL_749DF6429, Traes_7DL_7506C99BA, Traes_7DL_7511EEEC2, Traes_7DL_75339D8B2, Traes_7DL_758DC4B11, Traes_7DL_76227125D, Traes_7DL_76F751CEF, Traes_7DL_779071868, Traes_7DL_78824DEBA1, Traes_7DL_791AA4E04, Traes_7DL_7A49E641C, Traes_7DL_7AC725D12, Traes_7DL_7AFEBC852, Traes_7DL_7B14EECCB, Traes_7DL_7BAA9EBDD, Traes_7DL_7BB5D3468, Traes_7DL_7BD1C7F3B, Traes_7DL_7BE12F3A0, Traes_7DL_7C26F0DB1, Traes_7DL_7C5EAB9C9, Traes_7DL_7C8896E04, Traes_7DL_7CAF8712F, Traes_7DL_7CBA513CB, Traes_7DL_7D95FE937,
Traes_7DL_7D9ECCAE5, Traes_7DL_7ECB52BDC, Traes_7DL_801BC1E0F, Traes_7DL_824BFE90C, Traes_7DL_83F65B888, Traes_7DL_842F1EB7D, Traes_7DL_84AA2A336, Traes_7DL_84CBDDB07, Traes_7DL_8531B012A, Traes_7DL_85376794B, Traes_7DL_85A6FC0F2, Traes_7DL_866535B0E, Traes_7DL_86B6A31F5, Traes_7DL_86EEFA04E, Traes_7DL_8715EA9EA, Traes_7DL_88A68490B, Traes_7DL_88C5DE3C4, Traes_7DL_8AA2E26EC, Traes_7DL_8BD588C13, Traes_7DL_8C1C72C7E, Traes_7DL_8CF7CD3B2, Traes_7DL_8D627C185, Traes_7DL_8DD408E17, Traes_7DL_8DFE5AF5E, Traes_7DL_8E0F29CAE,
Traes_7DL_8F36D5846, Traes_7DL_909A826A5, Traes_7DL_90D6E430F, Traes_7DL_916158863, Traes_7DL_91AD055BC, Traes_7DL_91FF2E2DB, Traes_7DL_9241A3F86, Traes_7DL_92A9F99F6, Traes_7DL_930094B08, Traes_7DL_9389F543F, Traes_7DL_939815ECB, Traes_7DL_93C797311, Traes_7DL_9423AB6A4, Traes_7DL_94646BDA0, Traes_7DL_946F0EBBA, Traes_7DL_94D5F8AFE, Traes_7DL_9589FBBE5, Traes_7DL_95AEE388F, Traes_7DL_95CF01736, Traes_7DL_95E6AD721, Traes_7DL_973A33763, Traes_7DL_9782382BB, Traes_7DL_97E9B7A97, Traes_7DL_9869EC198, Traes_7DL_98846F89F,
Traes_7DL_98846F89F1, Traes_7DL_98FC4C336, Traes_7DL_99A939BE2, Traes_7DL_99BD3E65A, Traes_7DL_99FD17B28, Traes_7DL_9B52FC8C8, Traes_7DL_9C6AE3E5E, Traes_7DL_9EAAF42DC, Traes_7DL_9EF4354F6, Traes_7DL_A03045176, Traes_7DL_A06D5110A, Traes_7DL_A09E2790F, Traes_7DL_A24903DC8, Traes_7DL_A321818FB, Traes_7DL_A562962E6, Traes_7DL_A5782A0B9, Traes_7DL_A640AF6D1, Traes_7DL_A773A64E2, Traes_7DL_A79EE6AAB, Traes_7DL_A7F7C3C7E, Traes_7DL_A8B8463AE, Traes_7DL_AA6EB8720, Traes_7DL_AB07B31D7, Traes_7DL_AC37D2EF4, Traes_7DL_ACD8198F1,
Traes_7DL_AEA659034, Traes_7DL_AEDF6E718, Traes_7DL_AF11C4440, Traes_7DL_AFC4BDE38, Traes_7DL_B09854286, Traes_7DL_B0FC8A744, Traes_7DL_B1472D77B, Traes_7DL_B162F857F, Traes_7DL_B3141A94A, Traes_7DL_B3633A8AF, Traes_7DL_B4BF30CFB, Traes_7DL_B5E92D587, Traes_7DL_B63590FDE, Traes_7DL_B80093097, Traes_7DL_B96174C1B, Traes_7DL_B9EE7632E, Traes_7DL_BBE15112E, Traes_7DL_BD4912513, Traes_7DL_BE13C5308, Traes_7DL_BF855D6F9, Traes_7DL_C124A8690, Traes_7DL_C1AEA1148, Traes_7DL_C203DF866, Traes_7DL_C22FC0677, Traes_7DL_C24E4735D,
Traes_7DL_C2D5C1A92, Traes_7DL_C351A98B2, Traes_7DL_C4F971C81, Traes_7DL_C4F9E6AC0, Traes_7DL_C51E66A2A, Traes_7DL_C69A46ED8, Traes_7DL_C7C46033E, Traes_7DL_C8D5535E3, Traes_7DL_CA10CAC0C, Traes_7DL_CA193C813, Traes_7DL_CB2751EB7, Traes_7DL_CBE55F38C, Traes_7DL_CBE8AE308, Traes_7DL_CC8F40D83, Traes_7DL_CCA411DA2, Traes_7DL_CDAF10F3C, Traes_7DL_CDB7B43A8, Traes_7DL_CDB96268D, Traes_7DL_CF7DB2BF9, Traes_7DL_CFEFE280C, Traes_7DL_D015A546C, Traes_7DL_D0FCBDA50, Traes_7DL_D1DE6B636, Traes_7DL_D282D3A90, Traes_7DL_D2EB7B8DF,
Traes_7DL_D2F7ABECE, Traes_7DL_D350B7C25, Traes_7DL_D43F93F9E, Traes_7DL_D4D8DC2EA, Traes_7DL_D4F07976C, Traes_7DL_D54D54535, Traes_7DL_D63DBB6C5, Traes_7DL_D65B7D0F0, Traes_7DL_D87EE523A, Traes_7DL_D99F89DEC, Traes_7DL_D9AC1A61B, Traes_7DL_DA39C2B53, Traes_7DL_DAE27B37B, Traes_7DL_DB1791C8A1, Traes_7DL_DC0E268FC, Traes_7DL_DC93F93CD, Traes_7DL_DEA8651C2, Traes_7DL_DF97791D5, Traes_7DL_DF97DD324, Traes_7DL_DFECD09C2, Traes_7DL_E03C280A4, Traes_7DL_E05FB11B4, Traes_7DL_E112B4B32, Traes_7DL_E47632812, Traes_7DL_E587F7ACE,
Traes_7DL_E8066BF73, Traes_7DL_E82F3FAE6, Traes_7DL_E83413755, Traes_7DL_E96EC4CA8, Traes_7DL_EA4E031BE, Traes_7DL_EB22D3FCE, Traes_7DL_EBF393F0D, Traes_7DL_ECF3548C6, Traes_7DL_EE216E7CE, Traes_7DL_EE8CB71B9, Traes_7DL_EF3292C55, Traes_7DL_EF6AA8F4A, Traes_7DL_EFA077554, Traes_7DL_F08C3716A, Traes_7DL_F1BF028AB, Traes_7DL_F2F257B36, Traes_7DL_F2FEE31D9, Traes_7DL_F44B92045, Traes_7DL_F4A7327E1, Traes_7DL_F4F6ACCAA, Traes_7DL_F55E0CA6A, Traes_7DL_F55E0CA6A1, Traes_7DL_F652F42F0, Traes_7DL_F692591E3, Traes_7DL_F6AEFEDA5,
Traes_7DL_F6B8C434F, Traes_7DL_F758627D6, Traes_7DL_F847980CE, Traes_7DL_F849918EA, Traes_7DL_F8946D7F1, Traes_7DL_F8AF46FFE, Traes_7DL_F8B8223B6, Traes_7DL_F990AAAF9, Traes_7DL_FB1EEEE4F, Traes_7DL_FB38FF1FB, Traes_7DL_FB6D44AFB, Traes_7DL_FCA4D310B, Traes_7DL_FDA4FC69F, Traes_7DL_FDEF084C3, Traes_7DL_FE5FE9B5A, Traes_7DL_FEBC51EF8, Traes_7DL_FED4780F5, Traes_7DL_FF06D8C71, Traes_7DS_016F8E2EA, Traes_7DS_01A0AF589, Traes_7DS_01A3143F5, Traes_7DS_043F7ABB5, Traes_7DS_05EFC1E23, Traes_7DS_0A6A684F4, Traes_7DS_0AB5BFE95,
Traes_7DS_0B74D3494, Traes_7DS_0C064BC8D, Traes_7DS_0E38B5A61, Traes_7DS_0EDCADCB9, Traes_7DS_0F312EF90, Traes_7DS_0F9499EB6, Traes_7DS_10BB80F63, Traes_7DS_1401F945A, Traes_7DS_14157E38C, Traes_7DS_1683F0E99, Traes_7DS_17693FCFD, Traes_7DS_1868C6222, Traes_7DS_18A6D914F, Traes_7DS_18AAE7AA4, Traes_7DS_19464EE9E, Traes_7DS_1A7250D05, Traes_7DS_1C2DF2E84, Traes_7DS_1CD8342FF, Traes_7DS_1D4E52BA5, Traes_7DS_1D74598FD, Traes_7DS_1ED1DCC4C, Traes_7DS_1ED1F2D18, Traes_7DS_1F4466D1E, Traes_7DS_1FF53C667, Traes_7DS_2012C0A3C,
Traes_7DS_2012C0A3C1, Traes_7DS_201B0FA05, Traes_7DS_207846323, Traes_7DS_214FB356C, Traes_7DS_2248D4A5B, Traes_7DS_22BF4A84B, Traes_7DS_23122C8F8, Traes_7DS_24F7E6DB0, Traes_7DS_2545C4835, Traes_7DS_2565207CB, Traes_7DS_257B34BF1, Traes_7DS_25B02BA46, Traes_7DS_27668EF36, Traes_7DS_2B112FA9C, Traes_7DS_2B9026548, Traes_7DS_2DD0E8C3D, Traes_7DS_2DD0E8C3D1, Traes_7DS_2EA597329, Traes_7DS_304EAFD6B, Traes_7DS_309E71F44, Traes_7DS_326830125, Traes_7DS_32930B19A, Traes_7DS_32DFD8F61, Traes_7DS_32EFB7CD0, Traes_7DS_3393E37FF,
Traes_7DS_37C02E94C, Traes_7DS_39F11A924, Traes_7DS_3B08482C9, Traes_7DS_3C4FDA268, Traes_7DS_3CDBEB8A4, Traes_7DS_3D49B9F9B, Traes_7DS_3DCDC7AEC, Traes_7DS_3E0641CD5, Traes_7DS_3E20185EB, Traes_7DS_3EE1E7974, Traes_7DS_3F65CD448, Traes_7DS_4053B6E88, Traes_7DS_4079CFD9B, Traes_7DS_425ED0B6D, Traes_7DS_427AD6E51, Traes_7DS_4300927A0, Traes_7DS_430DB75AC, Traes_7DS_43E46F49E, Traes_7DS_4484E55B6, Traes_7DS_451E2F060, Traes_7DS_476B785E6, Traes_7DS_48D361B88, Traes_7DS_4AF5C695F, Traes_7DS_4DA318C5A, Traes_7DS_4DF7EB08F,
Traes_7DS_508D51ADF, Traes_7DS_52F1E4F62, Traes_7DS_52F4C5DBD, Traes_7DS_531E8B042, Traes_7DS_54B17752F, Traes_7DS_54CDC2F4B, Traes_7DS_552FE43B8, Traes_7DS_565576369, Traes_7DS_568F4BB84, Traes_7DS_57C5B8361, Traes_7DS_57C5B83611, Traes_7DS_587BEA50E, Traes_7DS_58D6BAF8B, Traes_7DS_594114D6F, Traes_7DS_595098E50, Traes_7DS_595FB94A0, Traes_7DS_5A5420706, Traes_7DS_5AD04A033, Traes_7DS_5B1210681, Traes_7DS_5BC7069B8, Traes_7DS_5CE578DEF, Traes_7DS_5EC7EE1F6, Traes_7DS_5FD600DF8, Traes_7DS_61DF8EF3C, Traes_7DS_6354FF359,
Traes_7DS_640399FC8, Traes_7DS_649C86819, Traes_7DS_653707558, Traes_7DS_653FAD3CF, Traes_7DS_674C1055E, Traes_7DS_677D1DF9F, Traes_7DS_69401ADA7, Traes_7DS_6A163440B, Traes_7DS_6A373EBB2, Traes_7DS_6A4519319, Traes_7DS_6A9DE4CB5, Traes_7DS_6DFA5B7F2, Traes_7DS_6E9EFAF5F, Traes_7DS_7094F3B4D, Traes_7DS_73B35E079, Traes_7DS_75E5A9194, Traes_7DS_76515C538, Traes_7DS_772C731EB, Traes_7DS_77A9E76D1, Traes_7DS_784E5AA2B, Traes_7DS_78A90F47B, Traes_7DS_7BC07005E, Traes_7DS_7BDA0EDD6, Traes_7DS_7BEE13DD1, Traes_7DS_805683666,
Traes_7DS_806E0D4FD, Traes_7DS_8073D5F81, Traes_7DS_80F31B248, Traes_7DS_83A8CD00B, Traes_7DS_83F809A1E, Traes_7DS_8448C5E66, Traes_7DS_84FBAFD3D, Traes_7DS_86E0BBC6D, Traes_7DS_878E5175A, Traes_7DS_884757158, Traes_7DS_88A1B6762, Traes_7DS_8A757A6C2, Traes_7DS_8AFA43440, Traes_7DS_8B5CDE699, Traes_7DS_8C28BEC12, Traes_7DS_90951AFF4, Traes_7DS_9187110B2, Traes_7DS_919A496FE, Traes_7DS_928EEF59B, Traes_7DS_943233EC4, Traes_7DS_952325CE0, Traes_7DS_95583CEA0, Traes_7DS_95FB6F343, Traes_7DS_9881A234E, Traes_7DS_99ED89374,
Traes_7DS_9BF83E7CA, Traes_7DS_9D77532EB1, Traes_7DS_9DF85403B, Traes_7DS_9E687F5E3, Traes_7DS_A0654E722, Traes_7DS_A07050CB8, Traes_7DS_A27852D81, Traes_7DS_A2B84F74C, Traes_7DS_A2F956FD8, Traes_7DS_A4A794079, Traes_7DS_A4B301154, Traes_7DS_A558EA678, Traes_7DS_A62F54C41, Traes_7DS_A6A3547F2, Traes_7DS_A79725C81, Traes_7DS_A96ECFE87, Traes_7DS_A988E3C9B, Traes_7DS_A9C683A48, Traes_7DS_A9DCF5F38, Traes_7DS_AA971E3D1, Traes_7DS_AACF6A2F8, Traes_7DS_AB399594E, Traes_7DS_AB6926E54, Traes_7DS_ABE007226, Traes_7DS_ACE627EE3,
Traes_7DS_AEF98A8B4, Traes_7DS_AF0B73B2C, Traes_7DS_AF1A54E3C, Traes_7DS_AF579B6E8, Traes_7DS_B0A8F540E, Traes_7DS_B19045BD0, Traes_7DS_B30C70553, Traes_7DS_B46EBEC33, Traes_7DS_B57694259, Traes_7DS_B5FBEEE92, Traes_7DS_B656C30EB1, Traes_7DS_B68F60932, Traes_7DS_B69B63F78, Traes_7DS_B85F1EBBB, Traes_7DS_B8D850309, Traes_7DS_B8D8503091, Traes_7DS_B8D8503092, Traes_7DS_B8D8503093, Traes_7DS_B8D8503094, Traes_7DS_B93F30769, Traes_7DS_BAA539E8E, Traes_7DS_BC006CAB4, Traes_7DS_BD082DE29, Traes_7DS_BD1770FB1, Traes_7DS_BD778D8E0,
Traes_7DS_BD8391D6E, Traes_7DS_BE9F3B065, Traes_7DS_C57700C97, Traes_7DS_C6112C4F5, Traes_7DS_C6A3C10A6, Traes_7DS_C8B29D1D2, Traes_7DS_C8DE00FB5, Traes_7DS_C96140743, Traes_7DS_CA534661F, Traes_7DS_CABE66833, Traes_7DS_CB456F5FF, Traes_7DS_CD949D608, Traes_7DS_CE6195564, Traes_7DS_CFC8148F01, Traes_7DS_D01D2D541, Traes_7DS_D07632828, Traes_7DS_D1231233C, Traes_7DS_D2B62F2C9, Traes_7DS_D38CCBA0B, Traes_7DS_D45433D9A, Traes_7DS_D5121F242, Traes_7DS_D661C8118, Traes_7DS_D70C0349B, Traes_7DS_D89F89766, Traes_7DS_D97AFB35E,
Traes_7DS_DB49BB558, Traes_7DS_DB8FCD033, Traes_7DS_DC560A12D, Traes_7DS_DDFA59CB4, Traes_7DS_DFFC5FC96, Traes_7DS_E0BE28F79, Traes_7DS_E1A2C94BA, Traes_7DS_E1BAD4250, Traes_7DS_E2A582546, Traes_7DS_E2E326A44, Traes_7DS_E34DA2F50, Traes_7DS_E424099181, Traes_7DS_E5D9B199A, Traes_7DS_E620A70A1, Traes_7DS_E72022CF7, Traes_7DS_E74C662D0, Traes_7DS_E7E3F6395, Traes_7DS_E82758F16, Traes_7DS_E82864396, Traes_7DS_E98DB84F1, Traes_7DS_EAD4D9C44, Traes_7DS_ECBF4ECB0, Traes_7DS_ED1E21A11, Traes_7DS_EF5DEDD5E, Traes_7DS_F06F1B899,
Traes_7DS_F2128E890, Traes_7DS_F4DB5886C, Traes_7DS_F5AE57BD1, Traes_7DS_FA3B12855, Traes_7DS_FB01AD412, Traes_7DS_FD96D9CD1, Traes_7DS_FEB82EBA4
